L-leucine biosynthesis in Agrocybe pediades

Class: Amino-acid biosynthesis. Proteins placed by automatic annotation (unreviewed entries).

Sub-pathway: L-leucine from 3-methyl-2-oxobutanoate
Step 2 of 4: 3-isopropylmalate dehydratase (EC 4.2.1.33). Genes: D9613_010156 (A0A8H4QXC8), D9613_009859 (A0A8H4QYM6), D9613_005478 (A0A8H4QYS4)
  (2R,3S)-3-isopropylmalate = (2S)-2-isopropylmalate [RHEA:32287]
Step 3 of 4: 3-isopropylmalate dehydrogenase (EC 1.1.1.85). Genes: D9613_005263 (A0A8H4R0F7)
  (2R,3S)-3-isopropylmalate + NAD(+) = 4-methyl-2-oxopentanoate + CO2 + NADH [RHEA:32271]
